Organism: Rattus norvegicus (translated from human by orthology)
Evidence: text mining, prediction, high-throughput screens or automatic expansion of pathway diagrams; not curated as such by hand

Text-mined or predicted regulation:
1. Zfp263 regulates transcription of [this gene product] [ENCODE-proximal, PAZAR, DoRothEA confidence D; PMID 19887448]
2. Transcription factors without a cited paper, each regulates transcription of [this gene product]: A0A8I5ZMQ8, Ets1, Foxa1, Gata3, Hnf4a, Prdm14, Runx1, Tfap2c [PAZAR, DoRothEA confidence D]; A6JIQ4 [ENCODE-proximal, ReMap, DoRothEA confidence D]; E2f4 [HOCOMOCO, JASPAR, PAZAR, DoRothEA confidence C]; Elk1 [ReMap, DoRothEA confidence D]

Target: Homer1
Identifier: Q9Z214
Protein name: Homer protein homolog 1